Tetrahydrofolate biosynthesis in Capnocytophaga leadbetteri

Class: Cofactor biosynthesis. Proteins placed by automatic annotation (unreviewed entries).

Sub-pathway: 2-amino-4-hydroxy-6-hydroxymethyl-7,8-dihydropteridine diphosphate from 7,8-dihydroneopterin triphosphate
Step 3 of 4: dihydroneopterin aldolase (EC 4.1.2.25). Genes: folB (CGC53_05005, A0A250F9F3)
  7,8-dihydroneopterin = 6-hydroxymethyl-7,8-dihydropterin + glycolaldehyde [RHEA:10540]

Sub-pathway: 5,6,7,8-tetrahydrofolate from 7,8-dihydrofolate
Step 1 of 1: dihydrofolate reductase (EC 1.5.1.3). Genes: CGC53_03415 (A0A250F8L2)
  (6S)-5,6,7,8-tetrahydrofolate + NADP(+) = 7,8-dihydrofolate + NADPH + H(+) [RHEA:15009]

Not placed at a step:
Other members. Genes: folK (CGC53_08675, A0A250FBA2)
